Organism: Malus domestica
Source: MapMan bin assignment (PLAZA 5.0)

Genes assigned to this bin (6):
MD15G1130300, MD02G1284100, MD08G1153200, MD11G1185300, MD07G1050100, MD03G1165800

MapMan bin: Protein modification > glycosylation > O-linked glycosylation > hydroxyproline O-linked glycosylation > hydroxyproline-O-arabinosyltransferase (HPAT)
Identifier: 18.1.2.1.1
Parent bin: Protein modification > glycosylation > O-linked glycosylation > hydroxyproline O-linked glycosylation
